Organism: Thalassospira xiamenensis M-5 DSM 17429, genome GCF_000300235.2 (Alphaproteobacteria); 10 of 11 orthologous groups of one pathway present.

- PrsA, Phosphoribosylpyrophosphate synthetase (COG0462; EC 2.7.6.1): TH3_RS16795 (WP_007090085.1, 310 aa)
- HisG, ATP phosphoribosyltransferase (COG0040; EC 2.4.2.17): TH3_RS15475 (WP_007092064.1, 219 aa)
- HisI2, Phosphoribosyl-ATP pyrophosphohydrolase (COG0140; EC 3.6.1.31): TH3_RS20515 (WP_007088470.1, 108 aa)
- HisI1, Phosphoribosyl-AMP cyclohydrolase (COG0139; EC 3.5.4.19): TH3_RS08395 (WP_007090036.1, 134 aa)
- HisA, Phosphoribosylformimino-5-aminoimidazole carboxamide ribonucleotide (ProFAR) isomerase (COG0106; EC 5.3.1.16): TH3_RS20525 (WP_007088468.1, 242 aa)
- HisF, Imidazole glycerol-phosphate, synthase subunit (COG0107; EC 4.3.2.10): TH3_RS20520 (WP_007088469.1, 253 aa)
- HisH, Imidazole glycerol-phosphate synthase, glutamine amidotransferase subunit (COG0118; EC 4.3.2.10): TH3_RS20535 (WP_007088466.1, 216 aa)
- HisB2, Imidazole glycerol-phosphate dehydratase (COG0131; EC 4.2.1.19): TH3_RS20545 (WP_007088464.1, 199 aa)
- HisB1/GmhB, Histidinol phosphatase, HAD superfamily (COG0241; EC 3.1.3.15): TH3_RS07280 (WP_007092120.1, 214 aa)
- HisD, Histidinol dehydrogenase (COG0141; EC 1.1.1.23): TH3_RS15470 (WP_007092063.1, 431 aa)
Not found in this genome: HIS2 (COG1387)

Pathway or system: Histidine biosynthesis.
